Organism: Methylobacterium terricola. Proteins placed by automatic annotation (unreviewed entries).

Sub-pathway: D-glyceraldehyde 3-phosphate and glycerone phosphate from D-glucose
Step 2 of 4: glucose-6-phosphate isomerase (EC 5.3.1.9). Genes: tal (FF100_21600, A0A5C4LET5)
  alpha-D-glucose 6-phosphate = beta-D-fructose 6-phosphate [RHEA:11816]
Step 3 of 4: diphosphate--fructose-6-phosphate 1-phosphotransferase (EC 2.7.1.90). Genes: pfp (FF100_27060, A0A5C4L9X3)
  beta-D-fructose 6-phosphate + diphosphate = beta-D-fructose 1,6-bisphosphate + phosphate + H(+) [RHEA:13613]
Step 4 of 4: fructose-bisphosphate aldolase (EC 4.1.2.13). Genes: FF100_32470 (A0A5C4L7R2)
  beta-D-fructose 1,6-bisphosphate = D-glyceraldehyde 3-phosphate + dihydroxyacetone phosphate [RHEA:14729]

Sub-pathway: D-glyceraldehyde 3-phosphate from glycerone phosphate
Step 1 of 1: triose-phosphate isomerase (EC 5.3.1.1). Genes: tpiA (FF100_06555, A0A5C4LMV6)
  D-glyceraldehyde 3-phosphate = dihydroxyacetone phosphate [RHEA:18585]

Sub-pathway: pyruvate from D-glyceraldehyde 3-phosphate
Step 2 of 5: phosphoglycerate kinase (EC 2.7.2.3). Genes: pgk (FF100_32465, A0A5C4L6Q0)
  (2R)-3-phosphoglycerate + ATP = (2R)-3-phospho-glyceroyl phosphate + ADP [RHEA:14801]
Step 3 of 5: phosphoglycerate mutase (2,3-diphosphoglycerate-dependent) (EC 5.4.2.11); phosphoglycerate mutase (2,3-diphosphoglycerate-independent) (EC 5.4.2.12). Genes: gpmA (FF100_22790, A0A5C4LBP7)
  (2R)-2-phosphoglycerate = (2R)-3-phosphoglycerate [RHEA:15901]
Step 4 of 5: phosphopyruvate hydratase (EC 4.2.1.11). Genes: eno (FF100_16570, A0A5C4LF33)
  (2R)-2-phosphoglycerate = phosphoenolpyruvate + H2O [RHEA:10164]
Step 5 of 5: pyruvate kinase (EC 2.7.1.40). Genes: pyk (FF100_33020, A0A5C4L6G4), pyk (FF100_27525, A0A5C4LB66), pyk (FF100_16825, A0A5C4LIF7), pyk (FF100_10190, A0A5C4LJM1)
  pyruvate + ATP = phosphoenolpyruvate + ADP + H(+) [RHEA:18157]

Pathway: glycolysis (carbohydrate degradation) in Methylobacterium terricola.
